L-phenylalanine degradation in Dimargaris cristalligena

Class: Amino-acid degradation. Proteins placed by automatic annotation (unreviewed entries).

Sub-pathway: acetoacetate and fumarate from L-phenylalanine
Step 2 of 6: tyrosine transaminase (EC 2.6.1.5); aromatic-amino-acid transaminase (EC 2.6.1.57). Genes: BJ085DRAFT_23970 (A0A4P9ZRM9)
  L-tyrosine + 2-oxoglutarate = 3-(4-hydroxyphenyl)pyruvate + L-glutamate [RHEA:15093]
Step 6 of 6: fumarylacetoacetase (EC 3.7.1.2). Genes: BJ085DRAFT_34268 (A0A4P9ZNY9)
  4-fumarylacetoacetate + H2O = acetoacetate + fumarate + H(+) [RHEA:10244]

Not placed at a step:
Other members. Genes: BJ085DRAFT_42273 (A0A4P9ZW77), BJ085DRAFT_34552 (A0A4P9ZYV6)
